# Glycerophospholipid metabolism - Pedobacter riviphilus
KEGG pathway prk00564
Organism: Pedobacter riviphilus (Prokaryotes > Bacteria > Bacteroidota > Pedobacter)
Genes are placed on KEGG's reference pathway by orthology. The organism may not use every step.
Class: Metabolism > Lipid metabolism

## Phosphatidylcholine (PC) biosynthesis, PE => PC (module M00091, complete in this genome)
Step 1: Phosphatidylethanolamine => Phosphatidyl-N-methylethanolamine. S-Adenosyl-L-methionine + Phosphatidylethanolamine <=> S-Adenosyl-L-homocysteine + Phosphatidyl-N-methylethanolamine (R02056, EC 2.1.1.17). Catalysed by phosphatidylethanolamine/phosphatidyl-N-methylethanolamine N-methyltransferase: H9N25_23770.
Step 2: Phosphatidyl-N-methylethanolamine => Phosphatidyl-N-dimethylethanolamine. S-Adenosyl-L-methionine + Phosphatidyl-N-methylethanolamine <=> S-Adenosyl-L-homocysteine + Phosphatidyl-N-dimethylethanolamine (R03424, EC 2.1.1.71). Catalysed by phosphatidylethanolamine/phosphatidyl-N-methylethanolamine N-methyltransferase: H9N25_23770.
Step 3: Phosphatidyl-N-dimethylethanolamine => Phosphatidylcholine. S-Adenosyl-L-methionine + Phosphatidyl-N-dimethylethanolamine <=> S-Adenosyl-L-homocysteine + Phosphatidylcholine (R01320, EC 2.1.1.71). Catalysed by phosphatidylethanolamine/phosphatidyl-N-methylethanolamine N-methyltransferase: H9N25_23770.

## Phosphatidylethanolamine (PE) biosynthesis, PA => PS => PE (module M00093, complete in this genome)
Step 1: Phosphatidate => CDP-diacylglycerol. CTP + Phosphatidate <=> Diphosphate + CDP-diacylglycerol (R01799, EC 2.7.7.41). Catalysed by phosphatidate cytidylyltransferase: H9N25_20145.
Step 2: CDP-diacylglycerol => Phosphatidylserine. CDP-diacylglycerol + L-Serine <=> CMP + Phosphatidylserine (R01800, EC 2.7.8.8). Catalysed by CDP-diacylglycerol---serine O-phosphatidyltransferase: pssA (H9N25_04725).
Step 3: Phosphatidylserine => Phosphatidylethanolamine. Phosphatidylserine <=> Phosphatidylethanolamine + CO2 (R02055, EC 4.1.1.65). Catalysed by phosphatidylserine decarboxylase: H9N25_19980.

## Further reactions
  1,2-Diacyl-sn-glycerol => Phosphatidate. ATP + 1,2-Diacyl-sn-glycerol <=> ADP + Phosphatidate (R02240, EC 2.7.1.107). Catalysed by diacylglycerol kinase (ATP): H9N25_11140.
  Phosphatidylcholine => Choline phosphate + 1,2-Diacyl-sn-glycerol. Phosphatidylcholine + H2O <=> 1,2-Diacyl-sn-glycerol + Choline phosphate (R01312, EC 3.1.4.3). Catalysed by phospholipase C: H9N25_20255.
  sn-Glycero-3-phosphocholine => sn-Glycerol 3-phosphate + Choline. sn-Glycero-3-phosphocholine + H2O <=> Choline + sn-Glycerol 3-phosphate (R01030, EC 3.1.4.46). Catalysed by glycerophosphoryl diester phosphodiesterase: H9N25_03495, H9N25_09035, H9N25_23735.
  sn-Glycerol 3-phosphate <=> Glycerone phosphate. sn-Glycerol 3-phosphate + NAD+ <=> Glycerone phosphate + NADH + H+ (R00842, EC 1.1.1.94). Catalysed by glycerol-3-phosphate dehydrogenase (NAD(P)+): H9N25_15935.
  1-Acyl-sn-glycerol 3-phosphate => Phosphatidate. Phosphatidate + CoA <=> 1-Acyl-sn-glycerol 3-phosphate + Acyl-CoA (R02241, EC 2.3.1.51). Catalysed by 1-acyl-sn-glycerol-3-phosphate acyltransferase: H9N25_22085, H9N25_07345.
  sn-Glycerol 3-phosphate <=> Glycerone phosphate. sn-Glycerol 3-phosphate + NADP+ <=> Glycerone phosphate + NADPH + H+ (R00844, EC 1.1.1.94). Catalysed by glycerol-3-phosphate dehydrogenase (NAD(P)+): H9N25_15935.
  sn-Glycerol 3-phosphate <=> Glycerone phosphate. sn-Glycerol 3-phosphate + FAD <=> Glycerone phosphate + FADH2 (R00848, EC 1.1.5.3). Catalysed by glycerol-3-phosphate dehydrogenase: H9N25_07700.
  sn-Glycerol 3-phosphate => 1-Acyl-sn-glycerol 3-phosphate. Acyl phosphate + sn-Glycerol 3-phosphate <=> 1-Acyl-sn-glycerol 3-phosphate + Orthophosphate (R12241, EC 2.3.1.275). Catalysed by acyl phosphate:glycerol-3-phosphate acyltransferase: plsY (H9N25_14100).
  Phosphatidylethanolamine => Ethanolamine phosphate + 1,2-Diacyl-sn-glycerol. Phosphatidylethanolamine + H2O <=> 1,2-Diacyl-sn-glycerol + Ethanolamine phosphate (R02052, EC 3.1.4.3). Catalysed by phospholipase C: H9N25_20255.
  sn-Glycero-3-phosphoethanolamine => Ethanolamine + sn-Glycerol 3-phosphate. sn-Glycero-3-phosphoethanolamine + H2O <=> Ethanolamine + sn-Glycerol 3-phosphate (R01470, EC 3.1.4.46). Catalysed by glycerophosphoryl diester phosphodiesterase: H9N25_03495, H9N25_09035, H9N25_23735.
  Phosphatidylglycerophosphate => Phosphatidylglycerol. Phosphatidylglycerophosphate + H2O <=> Phosphatidylglycerol + Orthophosphate (R02029, EC 3.1.3.27). Catalysed by phosphatidylglycerophosphatase A: H9N25_13225.
  Phosphatidylglycerol => 1,2-Diacyl-sn-glycerol + 1,2-Diacyl-sn-glycerol. Phosphatidylglycerol + H2O <=> 1,2-Diacyl-sn-glycerol + sn-Glycerol 3-phosphate (R02027, EC 3.1.4.3). Catalysed by phospholipase C: H9N25_20255.

## Modules complete in this genome
  Phosphatidylcholine (PC) biosynthesis, PE => PC (M00091)
  Phosphatidylethanolamine (PE) biosynthesis, PA => PS => PE (M00093)
